Organism: Desulfosporosinus lacus DSM 15449. Proteins placed by automatic annotation (unreviewed entries).

Sub-pathway: (S)-tetrahydrodipicolinate from L-aspartate
Step 1 of 4: aspartate kinase (EC 2.7.2.4). Genes: SAMN02746098_04274 (A0A1M6C3Q9)
  L-aspartate + ATP = 4-phospho-L-aspartate + ADP [RHEA:23776]
Step 2 of 4: aspartate-semialdehyde dehydrogenase (EC 1.2.1.11). Genes: asd (SAMN02746098_04273, A0A1M6C3T7)
  L-aspartate 4-semialdehyde + phosphate + NADP(+) = 4-phospho-L-aspartate + NADPH + H(+) [RHEA:24284]
Step 3 of 4: 4-hydroxy-tetrahydrodipicolinate synthase (EC 4.3.3.7). Genes: dapA (SAMN02746098_00534, A0A1M5RDW8), dapA (SAMN02746098_03460, A0A1M5ZNC2), dapA (SAMN02746098_04275, A0A1M6C4P1)
  L-aspartate 4-semialdehyde + pyruvate = (2S,4S)-4-hydroxy-2,3,4,5-tetrahydrodipicolinate + H2O + H(+) [RHEA:34171]
Step 4 of 4: 4-hydroxy-tetrahydrodipicolinate reductase (EC 1.17.1.8). Genes: dapB (SAMN02746098_04270, A0A1M6C382)
  (S)-2,3,4,5-tetrahydrodipicolinate + NADP(+) + H2O = (2S,4S)-4-hydroxy-2,3,4,5-tetrahydrodipicolinate + NADPH + H(+) [RHEA:35331]
  (S)-2,3,4,5-tetrahydrodipicolinate + NAD(+) + H2O = (2S,4S)-4-hydroxy-2,3,4,5-tetrahydrodipicolinate + NADH + H(+) [RHEA:35323]

Sub-pathway: LL-2,6-diaminopimelate from (S)-tetrahydrodipicolinate (aminotransferase route)
Step 1 of 1: LL-diaminopimelate aminotransferase (EC 2.6.1.83). Genes: dapL (SAMN02746098_02209, A0A1M5Y3X6)
  (2S,6S)-2,6-diaminopimelate + 2-oxoglutarate = (S)-2,3,4,5-tetrahydrodipicolinate + L-glutamate + H2O + H(+) [RHEA:23988]

Sub-pathway: DL-2,6-diaminopimelate from LL-2,6-diaminopimelate
Step 1 of 1: diaminopimelate epimerase (EC 5.1.1.7). Genes: dapF (SAMN02746098_00960, A0A1M5UHS0)
  (2S,6S)-2,6-diaminopimelate = meso-2,6-diaminopimelate [RHEA:15393]

Sub-pathway: L-lysine from DL-2,6-diaminopimelate
Step 1 of 1: diaminopimelate decarboxylase (EC 4.1.1.20). Genes: lysA (SAMN02746098_02730, A0A1M5YXW7), lysA (SAMN02746098_03900, A0A1M6A5I2)
  meso-2,6-diaminopimelate + H(+) = L-lysine + CO2 [RHEA:15101]

Pathway: L-lysine biosynthesis via DAP pathway (amino-acid biosynthesis) in Desulfosporosinus lacus DSM 15449.
